EMBL GEMs Gemmobacter megaterium DSM 26375: Anaplerotic Reactions
Organism: Gemmobacter megaterium DSM 26375
5 reactions and 7 genes.
The model file names no subsystems; reactions are grouped by the subsystem or pathway that their identifiers have in BiGG, VMH, KEGG or MetaCyc, so a group may be only a fragment of its pathway.

1. Malate synthase, EC 2.3.3.9
   Acetyl-CoA + Glyoxylate + H2O -> CoA + H+ + L-Malate  (cytosol)
   Genes: WP_076530429.1

2. Malic enzyme (NADP), EC 1.1.1.40
   L-Malate + NADP+ -> CO2 + NADPH + Pyruvate  (cytosol)
   Genes: WP_076532315.1 or WP_076532435.1

3. Inorganic diphosphatase, EC 3.6.1.1
   H2O + Diphosphate -> H+ + 2 Phosphate  (cytosol)
   Genes: WP_076528403.1 or WP_076532169.1 or WP_076533167.1

4. Inorganic triphosphatase, EC 3.6.1.25
   H2O + Inorganic triphosphate -> H+ + Phosphate + Diphosphate  (cytosol)
   Genes: WP_076528403.1 or WP_076533167.1

5. Phosphoenolpyruvate carboxykinase, EC 4.1.1.49
   ATP + Oxaloacetate -> ADP + CO2 + Phosphoenolpyruvate  (cytosol)
   Genes: WP_076529548.1